A KEGG organism pathway
Organism: Streptomyces pactum (Prokaryotes > Bacteria > Actinomycetota > Streptomyces)
Projected from a reference pathway through KEGG orthologs, so not all of it need apply to this organism.

## Reaction sequence 1
1) Pyruvate => (S)-2-Acetolactate. (S)-2-Acetolactate + CO2 <=> 2 Pyruvate (R00226, EC 2.2.1.6). Catalysed by acetolactate synthase I/II/III large subunit: B1H29_11070, B1H29_23605; acetolactate synthase I/III small subunit: B1H29_11065.
2) (S)-2-Acetolactate <=> 3-Hydroxy-3-methyl-2-oxobutanoic acid (R05071, EC 1.1.1.86). Catalysed by ketol-acid reductoisomerase: B1H29_11060.
3) 3-Hydroxy-3-methyl-2-oxobutanoic acid <=> (R)-2,3-Dihydroxy-3-methylbutanoate. (R)-2,3-Dihydroxy-3-methylbutanoate + NADP+ <=> 3-Hydroxy-3-methyl-2-oxobutanoic acid + NADPH + H+ (R04440, EC 1.1.1.86). Catalysed by ketol-acid reductoisomerase: B1H29_11060.
  Alternative to steps 2-3: (S)-2-Acetolactate => (R)-2,3-Dihydroxy-3-methylbutanoate. (R)-2,3-Dihydroxy-3-methylbutanoate + NADP+ <=> (S)-2-Acetolactate + NADPH + H+ (R04439, EC 1.1.1.86). Catalysed by ketol-acid reductoisomerase: B1H29_11060.
4) (R)-2,3-Dihydroxy-3-methylbutanoate => 3-Methyl-2-oxobutanoic acid. (R)-2,3-Dihydroxy-3-methylbutanoate <=> 3-Methyl-2-oxobutanoic acid + H2O (R04441, EC 4.2.1.9). Catalysed by dihydroxy-acid dehydratase: B1H29_16385.
5) 3-Methyl-2-oxobutanoic acid => L-Valine. L-Valine + 2-Oxoglutarate <=> 3-Methyl-2-oxobutanoic acid + L-Glutamate (R01214, EC 2.6.1.42). Catalysed by branched-chain amino acid aminotransferase: B1H29_11015, B1H29_29870.
6) New starting compound: 2-Oxobutanoate => (S)-2-Aceto-2-hydroxybutanoate. Pyruvate + 2-Oxobutanoate <=> (S)-2-Aceto-2-hydroxybutanoate + CO2 (R08648, EC 2.2.1.6). Catalysed by acetolactate synthase I/II/III large subunit: B1H29_11070, B1H29_23605; acetolactate synthase I/III small subunit: B1H29_11065.
7) (S)-2-Aceto-2-hydroxybutanoate <=> (R)-3-Hydroxy-3-methyl-2-oxopentanoate (R05069, EC 1.1.1.86). Catalysed by ketol-acid reductoisomerase: B1H29_11060.
8) (R)-3-Hydroxy-3-methyl-2-oxopentanoate <=> (R)-2,3-Dihydroxy-3-methylpentanoate. (R)-2,3-Dihydroxy-3-methylpentanoate + NADP+ <=> (R)-3-Hydroxy-3-methyl-2-oxopentanoate + NADPH + H+ (R05068, EC 1.1.1.86). Catalysed by ketol-acid reductoisomerase: B1H29_11060.
9) (R)-2,3-Dihydroxy-3-methylpentanoate => (S)-3-Methyl-2-oxopentanoic acid. (R)-2,3-Dihydroxy-3-methylpentanoate <=> (S)-3-Methyl-2-oxopentanoic acid + H2O (R05070, EC 4.2.1.9). Catalysed by dihydroxy-acid dehydratase: B1H29_16385.
10) (S)-3-Methyl-2-oxopentanoic acid => L-Isoleucine. L-Isoleucine + 2-Oxoglutarate <=> (S)-3-Methyl-2-oxopentanoic acid + L-Glutamate (R02199, EC 2.6.1.42). Catalysed by branched-chain amino acid aminotransferase: B1H29_11015, B1H29_29870.

## Reaction sequence 2
1) 3-Methyl-2-oxobutanoic acid + Acetyl-CoA => alpha-Isopropylmalate. alpha-Isopropylmalate + CoA <=> Acetyl-CoA + 3-Methyl-2-oxobutanoic acid + H2O (R01213, EC 2.3.3.13). Catalysed by 2-isopropylmalate synthase: B1H29_10975, B1H29_24850.
2) alpha-Isopropylmalate <=> (2R,3S)-3-Isopropylmalate. alpha-Isopropylmalate <=> 2-Isopropylmaleate + H2O (R03968, EC 4.2.1.33). Catalysed by 3-isopropylmalate/(R)-2-methylmalate dehydratase large subunit: B1H29_10810; 3-isopropylmalate/(R)-2-methylmalate dehydratase small subunit: B1H29_10805. Then: (2R,3S)-3-Isopropylmalate <=> 2-Isopropylmaleate + H2O (R04001, EC 4.2.1.33). Catalysed by 3-isopropylmalate/(R)-2-methylmalate dehydratase large subunit: B1H29_10810; 3-isopropylmalate/(R)-2-methylmalate dehydratase small subunit: B1H29_10805.
3) (2R,3S)-3-Isopropylmalate => 4-Methyl-2-oxopentanoate. (2R,3S)-3-Isopropylmalate + NAD+ <=> (2S)-2-Isopropyl-3-oxosuccinate + NADH + H+ (R04426, EC 1.1.1.85). Catalysed by 3-isopropylmalate dehydrogenase: B1H29_11020, B1H29_35845. Then: 4-Methyl-2-oxopentanoate + CO2 <=> (2S)-2-Isopropyl-3-oxosuccinate (R01652). Non-enzymatic.

## Reaction sequence 3 (genes listed for only part of it)
1) Pyruvate => (R)-2-Methylmalate. Reaction R07399. No gene is listed for this step.
2) (R)-2-Methylmalate => 2-Methylmaleate. (R)-2-Methylmalate <=> 2-Methylmaleate + H2O (R03896, EC 4.2.1.35). Catalysed by 3-isopropylmalate/(R)-2-methylmalate dehydratase large subunit: B1H29_10810; 3-isopropylmalate/(R)-2-methylmalate dehydratase small subunit: B1H29_10805.
3) 2-Methylmaleate => D-erythro-3-Methylmalate. 2-Methylmaleate + H2O <=> D-erythro-3-Methylmalate (R03898, EC 4.2.1.35). Catalysed by 3-isopropylmalate/(R)-2-methylmalate dehydratase large subunit: B1H29_10810; 3-isopropylmalate/(R)-2-methylmalate dehydratase small subunit: B1H29_10805.
4) D-erythro-3-Methylmalate => 2-Oxobutanoate. 2-Oxobutanoate + CO2 + NADH + H+ <=> D-erythro-3-Methylmalate + NAD+ (R00994, EC 1.1.1.85). Catalysed by 3-isopropylmalate dehydrogenase: B1H29_11020, B1H29_35845.

## Further reactions
  L-Threonine => 2-Oxobutanoate. L-Threonine <=> 2-Oxobutanoate + Ammonia (R00996, EC 4.3.1.19). Catalysed by threonine dehydratase: B1H29_13725, B1H29_33675.
  3-Methyl-2-oxobutanoic acid <=> L-Valine. L-Valine + Pyruvate <=> 3-Methyl-2-oxobutanoic acid + L-Alanine (R01215, EC 2.6.1.66). Catalysed by valine--pyruvate aminotransferase: B1H29_09340; alanine-synthesizing transaminase: B1H29_07295, B1H29_13585.
  L-Leucine <=> 4-Methyl-2-oxopentanoate. L-Leucine + 2-Oxoglutarate <=> 4-Methyl-2-oxopentanoate + L-Glutamate (R01090, EC 2.6.1.42). Catalysed by branched-chain amino acid aminotransferase: B1H29_11015, B1H29_29870.

Name of this pathway: Valine, leucine and isoleucine biosynthesis - Streptomyces pactum
KEGG pathway spac00290
Class: Metabolism > Amino acid metabolism

## Modules complete in this genome
  Valine/isoleucine biosynthesis, pyruvate => valine / 2-oxobutanoate => isoleucine (M00019)
  Isoleucine biosynthesis, threonine => 2-oxobutanoate => isoleucine (M00570)
  Leucine biosynthesis, 2-oxoisovalerate => 2-oxoisocaproate (M00432)
